# Ribosome biogenesis in eukaryotes - Kibdelosporangium phytohabitans
KEGG pathway kphy03008
Organism: Kibdelosporangium phytohabitans (Prokaryotes > Bacteria > Actinomycetota > Kibdelosporangium)
Projected from a reference pathway through KEGG orthologs, so not all of it need apply to this organism.
Class: Genetic Information Processing > Translation

Ribosomes are the cellular factories responsible for making proteins. In eukaryotes, ribosome biogenesis involves the production and correct assembly of four rRNAs and about 80 ribosomal proteins. It requires hundreds of factors not present in the mature particle. In the absence of these proteins, ribosome biogenesis is stalled and cell growth is terminated even under optimal growth conditions. The primary pre-rRNA transcript is assembled into the 90S pre-ribosome, which contains both 40S and 60S assembly factors. Within this complex, the pre-rRNA is cleaved. pre-60S ribosomes are subjected to several sequential processing steps in the nucleoplasm involving numerous assembly intermediates before it is exported to the cytoplasm and matured into the 60S ribosomal subunit. The pre-40S ribosome is matured to the small ribosomal subunit in the cytoplasm by cleavage.

Genes
* AOZ06_45055: ribonuclease III [K03685; EC 3.1.26.3]
* AOZ06_10490: oligoribonuclease [K13288; EC 3.1.-.-]
